One subsystem of pAo_NRRL_2217 (panAsp-GEM), a genome-scale metabolic model of Aspergillus oryzae: 22 reactions and 15 genes.

reaction | equation | compartment | EC | gene rule | PMID
Amino acid permease | L-alanine [extracellular] => L-alanine [cytoplasm] | several | - | cluster_2633 or cluster_3077 or cluster_6259 or cluster_6387 or cluster_7037 | -
Amino acid permease | L-arginine [extracellular] => L-arginine [cytoplasm] | several | - | cluster_2633 or cluster_3077 or cluster_6259 or cluster_7037 | -
Amino acid permease | L-asparagine [extracellular] => L-asparagine [cytoplasm] | several | - | cluster_2633 or cluster_3077 or cluster_6259 or cluster_6387 or cluster_7037 | -
Amino acid permease | L-aspartate [extracellular] => L-aspartate [cytoplasm] | several | - | cluster_1920 or cluster_2633 or cluster_3077 or cluster_6259 or cluster_6387 or cluster_7037 | -
Amino acid permease | L-cysteine [extracellular] => L-cysteine [cytoplasm] | several | - | cluster_2633 or cluster_3077 or cluster_6259 or cluster_7037 | -
Amino acid permease | glycine [extracellular] => glycine [cytoplasm] | several | - | cluster_2633 or cluster_3077 or cluster_6259 or cluster_6387 or cluster_7037 | -
Amino acid permease | L-glutamate [extracellular] => L-glutamate [cytoplasm] | several | - | cluster_1920 or cluster_2633 or cluster_3077 or cluster_6259 or cluster_6387 or cluster_7037 | -
Amino acid permease | L-glutamine [extracellular] => L-glutamine [cytoplasm] | several | - | cluster_2633 or cluster_3077 or cluster_6259 or cluster_6387 or cluster_7037 | -
Amino acid permease | L-histidine [extracellular] => L-histidine [cytoplasm] | several | - | cluster_2633 or cluster_3077 or cluster_6259 or cluster_7037 | -
Amino acid permease | L-isoleucine [extracellular] => L-isoleucine [cytoplasm] | several | - | cluster_2633 or cluster_3077 or cluster_6259 or cluster_7037 | -
Amino acid permease | L-leucine [extracellular] => L-leucine [cytoplasm] | several | - | cluster_2633 or cluster_3077 or cluster_6259 or cluster_7037 | -
Amino acid permease | L-methionine [extracellular] => L-methionine [cytoplasm] | several | - | cluster_2633 or cluster_3077 or cluster_6259 or cluster_6458 or cluster_7037 | -
Amino acid permease | L-phenylalanine [extracellular] => L-phenylalanine [cytoplasm] | several | - | cluster_2633 or cluster_3077 or cluster_6259 or cluster_7037 | -
Amino acid permease | L-proline [extracellular] => L-proline [cytoplasm] | several | - | cluster_1308 or cluster_2633 or cluster_3077 or cluster_6259 or cluster_6820 or cluster_6993 or cluster_7037 or cluster_7151 | -
Amino acid permease | L-tryptophan [extracellular] => L-tryptophan [cytoplasm] | several | - | cluster_2633 or cluster_3077 or cluster_6259 or cluster_7037 | -
Amino acid permease | L-tyrosine [extracellular] => L-tyrosine [cytoplasm] | several | - | cluster_2633 or cluster_3077 or cluster_6259 or cluster_7037 | -
Amino acid permease | L-valine [extracellular] => L-valine [cytoplasm] | several | - | cluster_2633 or cluster_3077 or cluster_6259 or cluster_7037 | -
Amino acid permease | L-serine [extracellular] => L-serine [cytoplasm] | several | - | cluster_1920 or cluster_2633 or cluster_3077 or cluster_6259 or cluster_6387 or cluster_7037 | -
Amino acid permease | L-threonine [extracellular] => L-threonine [cytoplasm] | several | - | cluster_2633 or cluster_3077 or cluster_6259 or cluster_7037 | -
Amino acid permease | L-lysine [extracellular] => L-lysine [cytoplasm] | several | - | cluster_1613 or cluster_2633 or cluster_3077 or cluster_6259 or cluster_7037 | -
Gaba specific permease | gamma-aminobutyrate [extracellular] => gamma-aminobutyrate [cytoplasm] | several | - | cluster_1870 or cluster_2940 | -
Choline transport protein | choline [extracellular] => choline [cytoplasm] | several | - | cluster_443 | -

Subsystem: Transport, plasma membrane (Amino acids)